Carnitine biosynthesis in Diversispora epigaea

Class: Amine and polyamine biosynthesis. Proteins placed by automatic annotation (unreviewed entries).

Member: trimethyllysine dioxygenase (EC 1.14.11.8). Genes: Glove_669g14 (A0A397G3H6)
  N(6),N(6),N(6)-trimethyl-L-lysine + 2-oxoglutarate + O2 = (3S)-3-hydroxy-N(6),N(6),N(6)-trimethyl-L-lysine + succinate + CO2 [RHEA:14181]
